A KEGG organism pathway
Organism: Streptomyces pactum (Prokaryotes > Bacteria > Actinomycetota > Streptomyces)
Derived from the reference map by orthology, which does not show that the pathway is active here.

## Reactions
L-Tryptophan => L-Formylkynurenine. L-Tryptophan + Oxygen <=> L-Formylkynurenine (R00678, EC 1.13.11.11). Catalysed by tryptophan 2,3-dioxygenase: B1H29_17430.
3-Hydroxy-L-kynurenine => 3-Hydroxyanthranilate. 3-Hydroxy-L-kynurenine + H2O <=> 3-Hydroxyanthranilate + L-Alanine (R02668, EC 3.7.1.3). Catalysed by kynureninase: B1H29_17425.
2-Aminophenol => 2-Aminophenoxazin-3-one. 4 2-Aminophenol + 3 Oxygen <=> 2 2-Aminophenoxazin-3-one + 6 H2O (R00074, EC 1.10.3.4). Catalysed by o-aminophenol oxidase: B1H29_00585, B1H29_36475.
3-Hydroxyanthranilate => Cinnavalininate. 2 3-Hydroxyanthranilate + 4 Oxygen <=> Cinnavalininate + 2 Superoxide + 2 Hydrogen peroxide + 2 H+ (R02670, EC 1.11.1.21, 1.11.1.6). Catalysed by catalase: B1H29_02740, B1H29_07365, B1H29_12520, B1H29_34075; catalase-peroxidase: B1H29_02205.
Indole-3-acetaldehyde => Indole-3-acetate. Indole-3-acetaldehyde + NAD+ + H2O <=> Indole-3-acetate + NADH + H+ (R02678, EC 1.2.1.3). Catalysed by aldehyde dehydrogenase (NAD+): B1H29_13905, B1H29_16780, B1H29_29010, B1H29_33520.
(Indol-3-yl)acetamide => Indole-3-acetate. (Indol-3-yl)acetamide + H2O <=> Indole-3-acetate + Ammonia (R03096, EC 3.5.1.4). Catalysed by amidase: B1H29_01715, B1H29_04175.
L-Formylkynurenine => Formylanthranilate. L-Formylkynurenine + H2O <=> Formylanthranilate + L-Alanine (R03936, EC 3.7.1.3). Catalysed by kynureninase: B1H29_17425.
L-Kynurenine => Anthranilate. L-Kynurenine + H2O <=> Anthranilate + L-Alanine (R00987, EC 3.7.1.3). Catalysed by kynureninase: B1H29_17425.
2-Oxoadipate => Glutaryl-CoA. 2-Oxoadipate + CoA + NAD+ <=> Glutaryl-CoA + CO2 + NADH + H+ (R01933, EC 1.2.1.-). Catalysed by dihydrolipoyl dehydrogenase: B1H29_26450.
Glutaryl-CoA => Crotonoyl-CoA. Glutaryl-CoA + Electron-transferring flavoprotein <=> Crotonoyl-CoA + Reduced electron-transferring flavoprotein + CO2 (R02488, EC 1.3.8.6). Catalysed by glutaryl-CoA dehydrogenase: B1H29_28800.
Crotonoyl-CoA => (S)-3-Hydroxybutanoyl-CoA. (S)-3-Hydroxybutanoyl-CoA <=> Crotonoyl-CoA + H2O (R03026, EC 4.2.1.17). Catalysed by enoyl-CoA hydratase: B1H29_11330; 3-hydroxyacyl-CoA dehydrogenase / enoyl-CoA hydratase / 3-hydroxybutyryl-CoA epimerase: B1H29_05590.
(S)-3-Hydroxybutanoyl-CoA => Acetoacetyl-CoA. (S)-3-Hydroxybutanoyl-CoA + NAD+ <=> Acetoacetyl-CoA + NADH + H+ (R01975, EC 1.1.1.35). Catalysed by 3-hydroxyacyl-CoA dehydrogenase / enoyl-CoA hydratase / 3-hydroxybutyryl-CoA epimerase: B1H29_05590.
Acetoacetyl-CoA => Acetyl-CoA. 2 Acetyl-CoA <=> CoA + Acetoacetyl-CoA (R00238, EC 2.3.1.9). Catalysed by acetyl-CoA C-acetyltransferase: B1H29_05595, B1H29_11565, B1H29_15860, B1H29_22105.
5-Hydroxyindoleacetaldehyde => 5-Hydroxyindoleacetate. 5-Hydroxyindoleacetaldehyde + NAD+ + H2O <=> 5-Hydroxyindoleacetate + H+ + NADH (R04903, EC 1.2.1.3). Catalysed by aldehyde dehydrogenase (NAD+): B1H29_13905, B1H29_16780, B1H29_29010, B1H29_33520.

## Other genes on the map
B1H29_02980: flavin-binding oxidoreductase [K29126; EC 1.4.3.11]

Name of this pathway: Tryptophan metabolism - Streptomyces pactum
KEGG pathway spac00380
Class: Metabolism > Amino acid metabolism
